Pathway: Ras signaling pathway - Rhinopithecus bieti (black snub-nosed monkey)
KEGG pathway rbb04014
Organism: Rhinopithecus bieti (black snub-nosed monkey) (Eukaryotes > Animals > Mammals > Primates)
Genes are placed on KEGG's reference pathway by orthology. The organism may not use every step.
Class: Environmental Information Processing > Signal transduction

The Ras proteins are GTPases that function as molecular switches for signaling pathways regulating cell proliferation, survival, growth, migration, differentiation or cytoskeletal dynamism. Ras proteins transduce signals from extracellular growth factors by cycling between inactive GDP-bound and active GTP-bound states. The exchange of GTP for GDP on RAS is regulated by guanine nucleotide exchange factors (GEFs) and GTPase-activating proteins (GAPs). Activated RAS (RAS-GTP) regulates multiple cellular functions through effectors including Raf, phosphatidylinositol 3-kinase (PI3K) and Ral guanine nucleotide-dissociation stimulator (RALGDS).

Interactions and regulation (reference wiring, genes placed by orthology):
Key: -> activation, -| inhibition, => induced expression, =| repressed expression, --- binding, -+- dissociation, ..> indirect effect, -/- lost interaction, ... state change.
GDP --- HRAS group (HRAS, KRAS, NRAS, MRAS, RRAS, RRAS2)
NF1 -> HRAS group
HRAS group -> RASSF1; RASSF5; TIAM1; PIK3CA group (PIK3CA, PIK3CD, PIK3CB, PIK3R2, PIK3R3, PIK3R1); AFDN; RAF1; RALGDS/108528764 [RALGDS]; RGL1; RGL2; PLCE1; RIN1; RALBP1
HRAS group -| BRAP; RAPGEF5
RASSF5 -> STK4
RASSF1 -> STK4; TIAM1
RASSF1 --- RASSF5
STK4 --- STK4
TIAM1 -> RAC1 group (RAC1, RAC2, RAC3, 108515883 [RAC1])
RAC1 group -> PAK1 group (PAK1, PAK2, PAK4, PAK5, PAK6, 108522676 [PAK3]); RHOA
PIK3CA group -> RAC1 group
PIK3CA group -> Phosphatidylinositol-3,4,5-trisphosphate
Phosphatidylinositol-3,4,5-trisphosphate -> TIAM1; AKT3/AKT1/AKT2
AKT3/AKT1/AKT2 -> IKBKG/CHUK/IKBKB
AKT3/AKT1/AKT2 -| BAD; RALGAPA1/RALGAPA2/RALGAPB (phosphorylation)
AKT3/AKT1/AKT2 -| FOXO4
BAD -| BCL2L1
IKBKG/CHUK/IKBKB -> NFKB1/RELA
RALGAPA1/RALGAPA2/RALGAPB -| RALA/RALB
RALA/RALB -> MAPK9/MAPK10/MAPK8; EXOC2; PLD2/PLD1; RALBP1
EXOC2 -> TBK1
TBK1 -> REL
RALBP1 -> CDC42; RAC1 group
CDC42 -> MAPK9/MAPK10/MAPK8
FOXO4 -> FASLG
RGL2 -> RALA/RALB
RGL1 -> RALA/RALB
RALGDS/108528764 [RALGDS] -> RALA/RALB
RAF1 -> MAP2K1/MAP2K2 (phosphorylation)
MAP2K1/MAP2K2 -> MAPK3/MAPK1 (phosphorylation)
MAPK3/MAPK1 -> PLA1A group (PLA1A, PLA2G2D, PLA2G2E, PLA2G2A, PLA2G5, PLA2G2C, PLA2G2F, PLA2G12B, PLA2G3, PLA2G1B, PLA2G12A, PLA2G4F, PLA2G4A, PLA2G4C, PLA2G4D, PLA2G4E, PLA2G4B, PLA2G6, PLAAT2, 108521039 [PLA2G], 108536125 [PLA2G16]); ELK1; ETS1/ETS2
RAPGEF5 -> RAP1A/RAP1B/108525739 [RAP1A]
BRAP -| KSR1/KSR2
PLCE1 -> Diacylglycerol; D-myo-Inositol 1,4,5-trisphosphate
Diacylglycerol -> PRKCA/PRKCB/PRKCG
RALBP1 -> ARF6
ARF6 -> RAC1/108515883 [RAC1]
RIN1 -> ABL1/ABL2; RAB5A/RAB5B/RAB5C
RASA1 group (RASA1, RASA2, RASA3, RASA4B, SYNGAP1, RASAL2, RASAL3, 108540453 [RASAL1]) -> HRAS group
EGF group (EGF, TGFA, FGF1, FGF2, FGF18, FGF8, FGF7, FGF17, FGF20, FGF5, FGF10, FGF6, FGF22, FGF4, FGF3, FGF9, FGF16, FGF19, FGF23, NGF, BDNF, NTF3, NTF4, INS, IGF1, IGF2, PDGFA, PDGFB, PDGFC, PDGFD, CSF1, KITLG, FLT3LG, VEGFA, VEGFB, PGF, VEGFC, VEGFD, HGF, ANGPT1, ANGPT2, ANGPT4, EFNA5, EFNA4, EFNA3, EFNA1, EFNA2, 108525289 [EFNA]) -> EGFR group (EGFR, FGFR1, FGFR2, FGFR3, FGFR4, NGFR, NTRK1, NTRK2, INSR, IGF1R, PDGFRA, PDGFRB, CSF1R, KIT, FLT3, FLT1, FLT4, KDR, MET, TEK, EPHA2)
EGFR group -> SHC1 group (SHC1, SHC2, SHC3, SHC4, 108533994 [SHC2])
SHC1 group --- GRB2
GRB2 --- GAB1/GAB2; PTPN11
GRB2 -> SOS2/SOS1
SOS2/SOS1 -> HRAS group
HTR7 -> GNB1 group (GNB1, GNB2, GNB3, GNB4, GNB5, GNG2, GNG3, GNG4, GNG5, GNG7, GNG8, GNG12, GNG13, GNGT2, 108515100 [GNG5], 108521438 [GNG10], 108517188 [GNG11], 108517177 [GNGT1])
HTR7 -> 3',5'-Cyclic AMP; Calcium cation (indirect effect)
3',5'-Cyclic AMP -> PRKACA group (PRKACA, PRKACB, PRKACG, 108540003 [PKA])
PRKACA group -> RASGRF1/RASGRF2 (phosphorylation)
RASGRF1/RASGRF2 -> HRAS group
GNB1 group -> RASGRF1/RASGRF2
Calcium cation -> CALM2 group (CALM2, CALML4, CALML3, CALML5, CALM3, CALM1, CALML6, 108533995 [CALM])
CALM2 group -> RASGRF1/RASGRF2
ZAP70 -> LAT
LAT -> PLCG1/PLCG2
PLCG1/PLCG2 -> Diacylglycerol
Diacylglycerol -> RASGRP1 group (RASGRP1, RASGRP2, RASGRP3, RASGRP4, 108525393 [RASGRP4]) (indirect effect)
RASGRP1 group -> HRAS group
GTP --- HRAS group
SHOC2 --- HRAS group; RAF1
SOS2/SOS1 -> HRAS/KRAS/NRAS; MRAS
MRAS -> RASSF5; PIK3CA group; AFDN; RAPGEF5
HRAS/KRAS/NRAS -> RASSF5; TIAM1; PIK3CA group; AFDN; RAF1; BRAP; RALGDS/108528764 [RALGDS]; PLCE1; RIN1
RASGRP1 group -> HRAS/KRAS/NRAS
RASGRF1 -> HRAS/KRAS/NRAS; MRAS; RRAS
RRAS -> RASSF5; PIK3CA group; RAF1; RALGDS/108528764 [RALGDS]; PLCE1; RALBP1

Genes:
PIK3CA (108532960): LOW QUALITY PROTEIN: phosphatidylinositol 4,5-bisphosphate 3-kinase catalytic subunit alpha isoform [K00922; EC 2.7.1.153]
PIK3CD (108539355): phosphatidylinositol 4,5-bisphosphate 3-kinase catalytic subunit delta isoform isoform X1 [K00922; EC 2.7.1.153]
PIK3CB (108544591): LOW QUALITY PROTEIN: phosphatidylinositol 4,5-bisphosphate 3-kinase catalytic subunit beta isoform [K00922; EC 2.7.1.153]
PLA2G2D (108515277): group IID secretory phospholipase A2 [K01047; EC 3.1.1.4]
PLA2G2E (108515298): group IIE secretory phospholipase A2 [K01047; EC 3.1.1.4]
PLA2G2A (108515329): phospholipase A2, membrane associated [K01047; EC 3.1.1.4]
PLA2G5 (108515336): calcium-dependent phospholipase A2 isoform X1 [K01047; EC 3.1.1.4]
PLA2G2C (108515344): putative inactive group IIC secretory phospholipase A2 isoform X1 [K01047; EC 3.1.1.4]
PLA2G2F (108515347): group IIF secretory phospholipase A2 isoform X1 [K01047; EC 3.1.1.4]
PLA2G12B (108516876): group XIIB secretory phospholipase A2-like protein isoform X1 [K01047; EC 3.1.1.4]
108521039: LOW QUALITY PROTEIN: group 10 secretory phospholipase A2-like [K01047; EC 3.1.1.4]
PLA2G3 (108527597): group 3 secretory phospholipase A2 [K01047; EC 3.1.1.4]
PLA2G1B (108529664): phospholipase A2 [K01047; EC 3.1.1.4]
PLA2G12A (108541017): group XIIA secretory phospholipase A2 [K01047; EC 3.1.1.4]
PLD2 (108524801): phospholipase D2 [K01115; EC 3.1.4.4]
PLD1 (108540404): phospholipase D1 [K01115; EC 3.1.4.4]
PLCG1 (108519825): 1-phosphatidylinositol 4,5-bisphosphate phosphodiesterase gamma-1 isoform X1 [K01116; EC 3.1.4.11]
BAD (108542734): bcl2-associated agonist of cell death isoform X1 [K02158]
CALM2 (108512653): calmodulin [K02183]
CALML4 (108514692): LOW QUALITY PROTEIN: calmodulin-like protein 4 [K02183]
CALML3 (108529886): calmodulin-like protein 3 [K02183]
CALML5 (108529898): calmodulin-like protein 5 [K02183]
CALM3 (108531068): calmodulin isoform X1 [K02183]
108533995: calmodulin [K02183]
CALM1 (108535906): calmodulin [K02183]
CALML6 (108536001): calmodulin-like protein 6 isoform X1 [K02183]
NFKB1 (108532817): nuclear factor NF-kappa-B p105 subunit isoform X1 [K02580]
NGF (108528126): beta-nerve growth factor isoform X1 [K02582]
NGFR (108516504): tumor necrosis factor receptor superfamily member 16 [K02583]
PIK3R2 (108534276): phosphatidylinositol 3-kinase regulatory subunit beta [K02649]
PIK3R3 (108535636): phosphatidylinositol 3-kinase regulatory subunit gamma isoform X1 [K02649]
PIK3R1 (108541175): phosphatidylinositol 3-kinase regulatory subunit alpha isoform X1 [K02649]
PRKCA (108517746): protein kinase C alpha type [K02677; EC 2.7.11.13]
ETS1 (108529091): protein C-ets-1 isoform X1 [K02678]
HRAS (108543525): GTPase HRas isoform X1 [K02833]
SOS2 (108513636): son of sevenless homolog 2 [K03099]
SOS1 (108520869): son of sevenless homolog 1 [K03099]
NTRK1 (108515538): high affinity nerve growth factor receptor isoform X1 [K03176; EC 2.7.10.1]
HTR7 (108544933): 5-hydroxytryptamine receptor 7 isoform X1 [K04163]
PRKACA (108514761): cAMP-dependent protein kinase catalytic subunit alpha [K04345; EC 2.7.11.11]
PRKACB (108527683): cAMP-dependent protein kinase catalytic subunit beta isoform X1 [K04345; EC 2.7.11.11]
PRKACG (108530264): cAMP-dependent protein kinase catalytic subunit gamma [K04345; EC 2.7.11.11]
108540003: cAMP-dependent protein kinase catalytic subunit alpha-like [K04345; EC 2.7.11.11]
GNG12 (108532869): guanine nucleotide-binding protein G(I)/G(S)/G(O) subunit gamma-12 [K04347]
RASGRF1 (108538655): Ras-specific guanine nucleotide-releasing factor 1 [K04349]
RASGRP1 (108526992): RAS guanyl-releasing protein 1 isoform X1 [K04350]
RASA1 (108541147): Ras GTPase-activating protein 1 [K04352]
108525739: Ras-related protein Rap-1A [K04353]
RAP1A (108528085): ras-related protein Rap-1A [K04353]
BDNF (108519651): brain-derived neurotrophic factor isoform X1 [K04355]
NTF3 (108536522): neurotrophin-3 isoform X1 [K04356]
EGF (108541026): pro-epidermal growth factor isoform X1 [K04357]
FGF18 (108513599): fibroblast growth factor 18 [K04358]
FGF8 (108515073): fibroblast growth factor 8 [K04358]
FGF7 (108517319): fibroblast growth factor 7 [K04358]
FGF17 (108521318): fibroblast growth factor 17 isoform X1 [K04358]
FGF20 (108526452): fibroblast growth factor 20 [K04358]
FGF5 (108532456): fibroblast growth factor 5 isoform X1 [K04358]
FGF10 (108535339): fibroblast growth factor 10 [K04358]
FGF6 (108536494): fibroblast growth factor 6 [K04358]
FGF22 (108537873): LOW QUALITY PROTEIN: fibroblast growth factor 22 [K04358]
FGF4 (108538230): fibroblast growth factor 4 [K04358]
FGF3 (108538240): fibroblast growth factor 3 [K04358]
FGF9 (108538283): fibroblast growth factor 9 [K04358]
FGF16 (108544577): fibroblast growth factor 16 [K04358]
PDGFA (108542315): LOW QUALITY PROTEIN: platelet-derived growth factor subunit A [K04359]
NTRK2 (108520515): BDNF/NT-3 growth factors receptor isoform X1 [K04360; EC 2.7.10.1]
EGFR (108522039): epidermal growth factor receptor isoform X1 [K04361; EC 2.7.10.1]
FGFR1 (108512401): fibroblast growth factor receptor 1 isoform X1 [K04362; EC 2.7.10.1]
PDGFRA (108533750): platelet-derived growth factor receptor alpha isoform X1 [K04363; EC 2.7.10.1]
GRB2 (108537414): growth factor receptor-bound protein 2 [K04364]
RAF1 (108517986): RAF proto-oncogene serine/threonine-protein kinase isoform X1 [K04366; EC 2.7.11.1]
MAP2K1 (108514672): dual specificity mitogen-activated protein kinase kinase 1 [K04368; EC 2.7.12.2]
MAP2K2 (108512087): dual specificity mitogen-activated protein kinase kinase 2 [K04369; EC 2.7.12.2]
MAPK3 (108523695): mitogen-activated protein kinase 3 isoform X1 [K04371; EC 2.7.11.24]
MAPK1 (108536070): mitogen-activated protein kinase 1 [K04371; EC 2.7.11.24]
ELK1 (108530915): ETS domain-containing protein Elk-1 isoform X1 [K04375]
FASLG (108526259): tumor necrosis factor ligand superfamily member 6 [K04389]
108515883: ras-related C3 botulinum toxin substrate 1-like isoform X1 [K04392]
RAC1 (108523982): ras-related C3 botulinum toxin substrate 1 [K04392]
CDC42 (108538451): cell division control protein 42 homolog isoform X1 [K04393]
PAK1 (108543210): serine/threonine-protein kinase PAK 1 isoform X1 [K04409; EC 2.7.11.1]
PAK2 (108542265): serine/threonine-protein kinase PAK 2 [K04410; EC 2.7.11.1]
STK4 (108533369): serine\/threonine-protein kinase 4 [K04411]
MAPK9 (108517508): mitogen-activated protein kinase 9 isoform X1 [K04440; EC 2.7.11.24]
MAPK10 (108521141): mitogen-activated protein kinase 10 isoform X1 [K04440; EC 2.7.11.24]
MAPK8 (108537794): mitogen-activated protein kinase 8 [K04440; EC 2.7.11.24]
AKT3 (108512498): RAC-gamma serine/threonine-protein kinase [K04456; EC 2.7.11.1]
AKT1 (108521880): LOW QUALITY PROTEIN: RAC-alpha serine/threonine-protein kinase [K04456; EC 2.7.11.1]
AKT2 (108539069): RAC-beta serine/threonine-protein kinase isoform X1 [K04456; EC 2.7.11.1]
CHUK (108535077): inhibitor of nuclear factor kappa-B kinase subunit alpha isoform X1 [K04467; EC 2.7.11.10]
RHOA (108526989): transforming protein RhoA [K04513]
INS (108539226): insulin isoform X1 [K04526]
INSR (108534554): LOW QUALITY PROTEIN: insulin receptor [K04527; EC 2.7.10.1]
GNB1 (108536033): guanine nucleotide-binding protein G(I)/G(S)/G(T) subunit beta-1 [K04536]
GNB2 (108538195): guanine nucleotide-binding protein G(I)/G(S)/G(T) subunit beta-2 [K04537]
GNB4 (108532909): guanine nucleotide-binding protein subunit beta-4 [K04538]
GNB5 (108538179): guanine nucleotide-binding protein subunit beta-5 [K04539]
GNG3 (108533573): guanine nucleotide-binding protein G(I)/G(S)/G(O) subunit gamma-3 [K04540]
GNG4 (108522231): guanine nucleotide-binding protein G(I)/G(S)/G(O) subunit gamma-4 [K04541]
108515100: guanine nucleotide-binding protein G(I)/G(S)/G(O) subunit gamma-5 [K04542]
GNG5 (108527696): guanine nucleotide-binding protein G(I)/G(S)/G(O) subunit gamma-5 [K04542]
GNG7 (108531452): guanine nucleotide-binding protein G(I)/G(S)/G(O) subunit gamma-7 [K04543]
GNG8 (108531050): guanine nucleotide-binding protein G(I)/G(S)/G(O) subunit gamma-8 [K04544]
108521438: guanine nucleotide-binding protein G(I)/G(S)/G(O) subunit gamma-10 [K04545]
108517188: guanine nucleotide-binding protein G(I)/G(S)/G(O) subunit gamma-11 [K04546]
GNG13 (108519469): guanine nucleotide-binding protein G(I)/G(S)/G(O) subunit gamma-13 [K04547]
108517177: guanine nucleotide-binding protein G(T) subunit gamma-T1 [K04548]
GNGT2 (108516491): guanine nucleotide-binding protein G(I)/G(S)/G(O) subunit gamma-T2 [K04549]
BCL2L1 (108524131): bcl-2-like protein 1 isoform X1 [K04570]
RELA (108543519): transcription factor p65 [K04735]
IGF1R (108538668): insulin-like growth factor 1 receptor isoform X1 [K05087; EC 2.7.10.1]
PDGFRB (108532047): LOW QUALITY PROTEIN: platelet-derived growth factor receptor beta [K05089; EC 2.7.10.1]
CSF1R (108532049): macrophage colony-stimulating factor 1 receptor [K05090; EC 2.7.10.1]
KIT (108533749): mast/stem cell growth factor receptor Kit isoform X1 [K05091; EC 2.7.10.1]
FLT3 (108512945): receptor-type tyrosine-protein kinase FLT3 isoform X1 [K05092; EC 2.7.10.1]
FGFR2 (108529768): fibroblast growth factor receptor 2 isoform X1 [K05093; EC 2.7.10.1]
FGFR3 (108532286): LOW QUALITY PROTEIN: fibroblast growth factor receptor 3 [K05094; EC 2.7.10.1]
FGFR4 (108544759): LOW QUALITY PROTEIN: fibroblast growth factor receptor 4 [K05095; EC 2.7.10.1]
FLT1 (108512923): vascular endothelial growth factor receptor 1 isoform X1 [K05096; EC 2.7.10.1]
FLT4 (108514173): vascular endothelial growth factor receptor 3 isoform X1 [K05097; EC 2.7.10.1]
KDR (108531591): vascular endothelial growth factor receptor 2 [K05098; EC 2.7.10.1]
MET (108528695): LOW QUALITY PROTEIN: hepatocyte growth factor receptor [K05099; EC 2.7.10.1]
EPHA2 (108524275): ephrin type-A receptor 2 [K05103; EC 2.7.10.1]
TEK (108527847): angiopoietin-1 receptor isoform X1 [K05121; EC 2.7.10.1]
GRIN1 (108542864): glutamate receptor ionotropic, NMDA 1 isoform X1 [K05208]
GRIN2A (108541249): glutamate receptor ionotropic, NMDA 2A isoform X1 [K05209]
GRIN2B (108530279): glutamate receptor ionotropic, NMDA 2B [K05210]
TBK1 (108529966): LOW QUALITY PROTEIN: serine/threonine-protein kinase TBK1 [K05410; EC 2.7.11.10]
VEGFA (108533452): vascular endothelial growth factor A isoform X1 [K05448]
VEGFC (108534048): vascular endothelial growth factor C [K05449]
VEGFD (108539697): vascular endothelial growth factor D [K05449]
PDGFC (108529019): platelet-derived growth factor C isoform X1 [K05450]
PDGFD (108534757): platelet-derived growth factor D [K05450]
CSF1 (108528053): macrophage colony-stimulating factor 1 [K05453]
FLT3LG (108535835): fms-related tyrosine kinase 3 ligand isoform X1 [K05454]
IGF1 (108543134): insulin-like growth factor I isoform X1 [K05459]
HGF (108536940): hepatocyte growth factor isoform X1 [K05460]
KITLG (108528921): kit ligand [K05461]
EFNA5 (108517608): ephrin-A5 [K05462]
108525289: ephrin-A2-like [K05462]
EFNA4 (108526824): ephrin-A4 isoform X1 [K05462]
EFNA3 (108526826): ephrin-A3 isoform X1 [K05462]
EFNA1 (108526828): ephrin-A1 [K05462]
EFNA2 (108530235): LOW QUALITY PROTEIN: ephrin-A2 [K05462]
ANGPT1 (108537601): angiopoietin-1 isoform X1 [K05465]
ANGPT2 (108516719): angiopoietin-2 isoform X1 [K05466]
ANGPT4 (108544524): angiopoietin-4 isoform X1 [K05467]
AFDN (108544169): afadin isoform X1 [K05702]
TIAM1 (108536834): T-lymphoma invasion and metastasis-inducing protein 1 [K05731]
108522676: serine\/threonine-protein kinase PAK 3 [K05733; EC 2.7.11.1]
PAK4 (108539083): LOW QUALITY PROTEIN: serine/threonine-protein kinase PAK 4 [K05734; EC 2.7.11.1]
PAK6 (108526909): serine/threonine-protein kinase PAK 6 [K05735; EC 2.7.11.1]
PAK5 (108527563): serine/threonine-protein kinase PAK 7 [K05736; EC 2.7.11.1]
PLCG2 (108539491): 1-phosphatidylinositol 4,5-bisphosphate phosphodiesterase gamma-2 isoform X1 [K05859; EC 3.1.4.11]
PLCE1 (108521233): 1-phosphatidylinositol 4,5-bisphosphate phosphodiesterase epsilon-1 [K05860; EC 3.1.4.11]
SHC1 (108526812): SHC-transforming protein 1 isoform X1 [K06279]
ABL1 (108513941): tyrosine-protein kinase ABL1 isoform X1 [K06619; EC 2.7.10.2]
IKBKB (108540719): inhibitor of nuclear factor kappa-B kinase subunit beta isoform X1 [K07209; EC 2.7.11.10]
IKBKG (108518784): NF-kappa-B essential modulator [K07210]
PTPN11 (108540455): LOW QUALITY PROTEIN: tyrosine-protein phosphatase non-receptor type 11 [K07293; EC 3.1.3.48]
ZAP70 (108529480): tyrosine-protein kinase ZAP-70 [K07360; EC 2.7.10.2]
LAT (108523693): linker for activation of T-cells family member 1 isoform X1 [K07362]
GNB3 (108542034): guanine nucleotide-binding protein G(I)/G(S)/G(T) subunit beta-3 isoform X1 [K07825]
GNG2 (108513682): guanine nucleotide-binding protein G(I)/G(S)/G(O) subunit gamma-2 isoform X1 [K07826]
KRAS (108523748): GTPase KRas isoform X1 [K07827]
NRAS (108528122): GTPase NRas [K07828]
RRAS (108535827): ras-related protein R-Ras isoform X1 [K07829]
RRAS2 (108535524): ras-related protein R-Ras2 isoform X1 [K07830]
MRAS (108544611): ras-related protein M-Ras isoform X1 [K07831]
RALA (108526577): ras-related protein Ral-A isoform X1 [K07834]
RALB (108542108): ras-related protein Ral-B [K07835]
RAP1B (108532250): ras-related protein Rap-1b [K07836]
RAC2 (108512764): ras-related C3 botulinum toxin substrate 2 [K07860]
RAC3 (108534092): ras-related C3 botulinum toxin substrate 3 isoform X1 [K07861]
RAB5A (108521254): ras-related protein Rab-5A [K07887]
RAB5B (108516054): ras-related protein Rab-5B [K07888]
RAB5C (108518346): ras-related protein Rab-5C [K07889]
ARF6 (108513680): ADP-ribosylation factor 6 [K07941]
RASSF5 (108535148): ras association domain-containing protein 5 isoform X1 [K08015]
RAPGEF5 (108529323): LOW QUALITY PROTEIN: rap guanine nucleotide exchange factor 5 [K08019]
NF1 (108541365): neurofibromin 1 [K08052]
RASA2 (108522272): Ras GTPase-activating protein 2 [K08053]
GAB2 (108543205): GRB2-associated-binding protein 2 [K08091]
RALGDS (108513486): ral guanine nucleotide dissociation stimulator isoform X1 [K08732]
108528764: ral-GDS-related protein-like [K08732]
RALBP1 (108523918): RalA-binding protein 1 [K08773]
TGFA (108524582): protransforming growth factor alpha isoform X1 [K08774]
ABL2 (108541908): Abelson tyrosine-protein kinase 2 isoform X1 [K08887; EC 2.7.10.2]
REL (108513344): proto-oncogene c-Rel isoform X1 [K09254]
GAB1 (108517109): GRB2-associated-binding protein 1 [K09593]
RASSF1 (108526950): Ras association domain-containing protein 1 [K09850]
BRAP (108544657): BRCA1-associated protein [K10632; EC 2.3.2.27]
RASGRF2 (108528890): Ras-specific guanine nucleotide-releasing factor 2 [K12326]
FOXO4 (108532111): forkhead box protein O4 [K12358]
RASGRP2 (108542853): RAS guanyl-releasing protein 2 isoform X1 [K12361]
RASGRP3 (108528680): ras guanyl-releasing protein 3 isoform X1 [K12362]
108525393: RAS guanyl-releasing protein 4 [K12363]
RASGRP4 (108538988): RAS guanyl-releasing protein 4 [K12363]
RASA3 (108521837): Ras GTPase-activating protein 3 [K12380]
NTF4 (108535779): neurotrophin-4 [K12457]
PLA1A (108541869): phospholipase A1 member A [K13618; EC 3.1.1.111]
IGF2 (108539209): insulin-like growth factor II isoform X1 [K13769]
KSR1 (108512967): kinase suppressor of Ras 1 isoform X1 [K14958]
PLA2G4F (108517617): cytosolic phospholipase A2 zeta [K16342; EC 3.1.1.4]
PLA2G4A (108523179): LOW QUALITY PROTEIN: cytosolic phospholipase A2 [K16342; EC 3.1.1.4]
PLA2G4C (108540165): cytosolic phospholipase A2 gamma [K16342; EC 3.1.1.4]
PLA2G4D (108544325): cytosolic phospholipase A2 delta [K16342; EC 3.1.1.4]
PLA2G4E (108544332): cytosolic phospholipase A2 epsilon [K16342; EC 3.1.1.4]
PLA2G4B (108544335): cytosolic phospholipase A2 beta isoform X1 [K16342; EC 3.1.1.4]
PLA2G6 (108521470): 85/88 kDa calcium-independent phospholipase A2 isoform X1 [K16343; EC 3.1.1.4]
108536125: HRAS-like suppressor 3 [K16817; EC 3.1.1.32, 3.1.1.4]
PLAAT2 (108536129): HRAS-like suppressor 2 [K16817; EC 3.1.1.32, 3.1.1.4]
VEGFB (108542677): vascular endothelial growth factor B isoform X1 [K16858]
PGF (108534920): placenta growth factor isoform X1 [K16859]
PDGFB (108520474): platelet-derived growth factor subunit B [K17386]
SHC2 (108531776): SHC-transforming protein 2 [K17447]
108533994: SHC-transforming protein 2 [K17447]
SHC3 (108532239): SHC-transforming protein 3 [K17448]
SHC4 (108530104): SHC-transforming protein 4 isoform X1 [K17449]
RASA4B (108518911): Ras GTPase-activating protein 4 [K17630]
SYNGAP1 (108516249): Ras/Rap GTPase-activating protein SynGAP [K17631]
108540453: RAS protein activator-like 1 [K17632]
RASAL2 (108541917): RAS protein activator-like 2 [K17633]
RASAL3 (108543292): RAS protein activator-like 3 [K17634]
RGL1 (108512718): ral guanine nucleotide dissociation stimulator-like 1 [K17635]
RGL2 (108540274): ral guanine nucleotide dissociation stimulator-like 2 [K17636]
EXOC2 (108514262): exocyst complex component 2 [K17637]
RIN1 (108518718): Ras and Rab interactor 1 [K17638]
FGF1 (108530219): fibroblast growth factor 1 isoform X1 [K18496]
FGF2 (108515579): fibroblast growth factor 2 [K18497]
KSR2 (108539301): kinase suppressor of Ras 2 isoform X1 [K18529; EC 2.7.11.1]
SHOC2 (108538835): leucine-rich repeat protein SHOC2 [K19613]
PRKCB (108538857): protein kinase C beta type [K19662; EC 2.7.11.13]
PRKCG (108529452): protein kinase C gamma type [K19663; EC 2.7.11.13]
ETS2 (108535002): protein C-ets-2 [K21932]
FGF23 (108536498): fibroblast growth factor 23 [K22428]
FGF19 (108538219): fibroblast growth factor 19 [K22603]
RALGAPA1 (108519491): Ral GTPase-activating protein subunit alpha [K25768]
RALGAPA2 (108536308): Ral GTPase-activating protein subunit alpha [K25768]
RALGAPB (108519841): Ral GTPase-activating protein subunit beta [K25769]
